Organism: Durio zibethinus
Source: MapMan bin assignment (PLAZA 5.0)

Calcium cation-transporting (9):
Duzib093G0528, Duzib093G1703, Duzib106G0045, Duzib128G0220, Duzib133G1089, Duzib138G0798, Duzib150G0913, Duzib168G1799, Duzib170G1035

Calcium cation-transporting (20):
Duzib177G0754, Duzib177G1193, Duzib211G0685, Duzib128G1449, Duzib264G0437, Duzib138G1855, Duzib235G0196, Duzib177G0181, Duzib093G0634, Duzib177G0167, Duzib128G0161, Duzib151G0066, Duzib170G0665, Duzib151G1097, Duzib041G0616, Duzib093G1866, Duzib212G1011, Duzib192G0714, Duzib128G0470, Duzib147G1302

MapMan bin: Solute transport > primary active transport > P-type ATPase superfamily > P2 family
Identifier: 24.1.2.2
Parent bin: Solute transport > primary active transport > P-type ATPase superfamily
Child terms with annotated genes: Solute transport > primary active transport > P-type ATPase superfamily > P2 family > P2A-type calcium cation-transporting ATPase (ECA) (9); Solute transport > primary active transport > P-type ATPase superfamily > P2 family > P2B-type calcium cation-transporting ATPase (ACA) (20)
